Heme A biosynthesis in Paracoccus haematequi

Class: Porphyrin-containing compound metabolism. Proteins placed by automatic annotation (unreviewed entries).

Sub-pathway: heme A from heme O
Step 1 of 1: heme a synthase (EC 1.17.99.9). Genes: ctaA (PARHAE_02133, A0A447IN63)
  Fe(II)-heme o + 2 A + H2O = Fe(II)-heme a + 2 AH2 [RHEA:63388]
